MapMan bin: 15 > 1 > 3 > 2 > 2 > 1
Species: Solanum tuberosum
Database: MapMan bin assignment (Mercator4 v7, UniTato)
Identifier: 15.1.3.2.2.1
Parent bin: RNA processing > spliceosome-mediated pre-mRNA splicing > spliceosome assembly > snRNA transport > snRNA export complex

Genes assigned to this bin (1):
- Soltu.DM.03G021030
